# Protein biosynthesis > organelle machinery > mitochondrial ribosome > small ribosomal subunit proteome > component mtRPS5

Organism: Amborella trichopoda
Source: MapMan bin assignment (PLAZA 5.0)

Genes assigned to this bin (1):
- ATR0787G085

Identifier: 17.7.1.2.4
Parent bin: Protein biosynthesis > organelle machinery > mitochondrial ribosome > small ribosomal subunit proteome
